7 > 16 > 9
Solanum tuberosum, MapMan bin assignment (Mercator4 v7, UniTato)

Identifier: 7.16.9
Parent bin: Coenzyme metabolism > phylloquinone biosynthesis

Genes assigned to this bin (1):
- Soltu.DM.03G005030
